Serotonergic synapse - Equus przewalskii (Przewalski's horse)
KEGG pathway epz04726
Organism: Equus przewalskii (Przewalski's horse) (Eukaryotes > Animals > Mammals > Perissodactyla)
Projected from a reference pathway through KEGG orthologs, so not all of it need apply to this organism.
Class: Organismal Systems > Nervous system

Serotonin (5-Hydroxytryptamine, 5-HT) is a monoamine neurotransmitter that plays important roles in physiological functions such as learning and memory, emotion, sleep, pain, motor function and endocrine secretion, as well as in pathological states including abnormal mood and cognition. Once released from presynaptic axonal terminals, 5-HT binds to receptors, which have been divided into 7 subfamilies on the basis of conserved structures and signaling mechanisms. These families include the ionotropic 5-HT3 receptors and G-protein-coupled 5-HT receptors, the 5-HT1 (Gi /Go -coupled), 5-HT2(Gq-coupled), 5-HT4/6/7 (Gs-coupled) and 5-HT5 receptors. Presynaptically localized 5-HT1B receptors are thought to be the autoreceptors that suppress excess 5-HT release. 5-HT's actions are terminated by transporter- mediated reuptake into neurons, leading to catabolism by monoamine oxidase.

Interactions and regulation (reference wiring, genes placed by orthology)
  Key: -> activation, -| inhibition, => induced expression, =| repressed expression, --- binding, -+- dissociation, ..> indirect effect, -/- lost interaction, ... state change.
  Calcium cation -> TRPC1
  Serotonin -> HTR2C/HTR2A/HTR2B
  HTR2C/HTR2A/HTR2B -> GNAQ
  GNAQ -> PLCB3 group (PLCB3, PLCB4, PLCB2, PLCB1)
  PLCB3 group -> D-myo-Inositol 1,4,5-trisphosphate
  D-myo-Inositol 1,4,5-trisphosphate -> ITPR1 group (ITPR1, ITPR2, ITPR3, 103548182 [ITPR2])
  Serotonin -> 103554751 [HTR3]; HTR4/HTR6/HTR7; HTR1A group (HTR1A, HTR1E, HTR1D, HTR1F, HTR1B); HTR5A/103543660 [HTR5]
  HTR2C/HTR2A/HTR2B -> CACNA1C group (CACNA1C, CACNA1D, CACNA1F, CACNA1S)
  GNAQ -> PLA2G4D group (PLA2G4D, PLA2G4E, PLA2G4B, PLA2G4F, PLA2G4A)
  HTR5A/103543660 [HTR5] -> GNAI1 group (GNAI1, GNAI3, GNAI2, GNAO1, GNB1, GNB2, GNB3, GNB4, GNB5, GNG2, GNG3, GNG4, GNG5, GNG7, GNG8, GNG11, GNG14, GNG12, GNG13, GNGT1, GNGT2)
  GNAI1 group -> PLCB3 group; KCNJ3 group (KCNJ3, KCNJ6, KCNJ9, KCNJ5)
  GNAI1 group -| CACNA1A/CACNA1B; ADCY5
  HTR1A group -> GNAI1 group
  HTR4/HTR6/HTR7 -> 103547036 [GNAS]/103565402 [GNAS]
  103547036 [GNAS]/103565402 [GNAS] -> ADCY5
  Diacylglycerol -> PRKCA/PRKCB/PRKCG
  Calcium cation -> PRKCA/PRKCB/PRKCG
  PTGS1/PTGS2 -| ADCY5 (indirect effect)
  PRKCA/PRKCB/PRKCG -| CASP3
  Calcium cation -> HRAS group (HRAS, KRAS, NRAS, 139085032 [KRAS]); DUSP1 (indirect effect)
  DUSP1 -| MAPK3/MAPK1 (dephosphorylation)
  MAPK3/MAPK1 -> PRKCA/PRKCB/PRKCG
  HRAS group -> ARAF/BRAF/RAF1
  ARAF/BRAF/RAF1 -> MAP2K1
  MAP2K1 -> MAPK3/MAPK1 (phosphorylation)
  RAPGEF3 -> 3',5'-Cyclic AMP
  3',5'-Cyclic AMP -> PRKACB/PRKACA

Genes
  MAOA (103540167): monoamine oxidase [K00274; EC 1.4.3.4]
  MAOB (103565966): monoamine oxidase [K00274; EC 1.4.3.4]
  ALOX12 (103561430): arachidonate 12-lipoxygenase, 12S type [K00458; EC 1.13.11.31]
  ALOX15 (103561432): arachidonate 15-lipoxygenase [K00460; EC 1.13.11.33]
  ALOX5 (103553660): arachidonate 5-lipoxygenase [K00461; EC 1.13.11.34]
  TPH1 (103559190): tryptophan hydroxylase 1 [K00502; EC 1.14.16.4]
  TPH2 (103561950): tryptophan hydroxylase 2 [K00502; EC 1.14.16.4]
  PTGS1 (103555394): prostaglandin-endoperoxide synthase 1 [K00509; EC 1.14.99.1]
  DDC (103558736): aromatic-L-amino-acid decarboxylase-like [K01593; EC 4.1.1.28, 4.1.1.105]
  DDC (103563419): dopa decarboxylase [K01593; EC 4.1.1.28, 4.1.1.105]
  CASP3 (103549132): caspase 3 [K02187; EC 3.4.22.56]
  PRKCA (103542405): protein kinase C alpha type isoform X1 [K02677; EC 2.7.11.13]
  HRAS (103567332): HRas proto-oncogene, GTPase [K02833]
  HTR1A (103543855): 5-hydroxytryptamine receptor 1A [K04153]
  HTR1E (103547762): 5-hydroxytryptamine receptor 1E [K04153]
  HTR1D (103551292): 5-hydroxytryptamine receptor 1D [K04153]
  HTR1F (103560690): 5-hydroxytryptamine receptor 1F [K04153]
  HTR1B (103565240): 5-hydroxytryptamine receptor 1B [K04153]
  HTR2C (103542332): 5-hydroxytryptamine receptor 2 [K04157]
  HTR2A (103554064): 5-hydroxytryptamine receptor 2A [K04157]
  HTR2B (103557503): 5-hydroxytryptamine receptor 2B [K04157]
  HTR2C (103567740): 5-hydroxytryptamine receptor 2C [K04157]
  HTR4 (103552982): 5-hydroxytryptamine receptor 4 [K04160]
  103543660: 5-hydroxytryptamine receptor 5B-like [K04161]
  HTR5A (103557067): 5-hydroxytryptamine receptor 5A [K04161]
  HTR6 (103550316): 5-hydroxytryptamine receptor 6 [K04162]
  HTR7 (103558949): 5-hydroxytryptamine receptor 7 [K04163]
  CACNA1A (103566268): calcium voltage-gated channel subunit alpha1 [K04344]
  PRKACB (103557289): protein kinase cAMP-activated catalytic subunit beta [K04345; EC 2.7.11.11]
  PRKACA (103565953): protein kinase cAMP-activated catalytic subunit alpha [K04345; EC 2.7.11.11]
  GNG14 (103542772): guanine nucleotide-binding protein G(I)/G(S)/G(O) subunit gamma-7 [K04347]
  GNG12 (103564847): G protein subunit gamma 12 [K04347]
  BRAF (103555338): B-Raf proto-oncogene, serine/threonine kinase [K04365; EC 2.7.11.1]
  RAF1 (103554541): Raf-1 proto-oncogene, serine/threonine kinase [K04366; EC 2.7.11.1]
  MAP2K1 (103549630): mitogen-activated protein kinase kinase 1 [K04368; EC 2.7.12.2]
  MAPK3 (103547261): mitogen-activated protein kinase 3 [K04371; EC 2.7.11.24]
  MAPK1 (103562408): mitogen-activated protein kinase 1 [K04371; EC 2.7.11.24]
  APP (103547122): amyloid beta A4 protein [K04520]
  GNAO1 (103555391): G protein subunit alpha o1 [K04534]
  GNB1 (103567413): G protein subunit beta 1 [K04536]
  GNB2 (103555641): G protein subunit beta 2 [K04537]
  GNB4 (103551737): G protein subunit beta 4 [K04538]
  GNB5 (103548465): G protein subunit beta 5 [K04539]
  GNG3 (103558941): G protein subunit gamma 3 [K04540]
  GNG4 (103547680): G protein subunit gamma 4 [K04541]
  GNG5 (103557283): G protein subunit gamma 5 [K04542]
  GNG7 (139083771): guanine nucleotide-binding protein G(I)\/G(S)\/G(O) subunit gamma-7 [K04543]
  GNG8 (103542500): G protein subunit gamma 8 [K04544]
  GNG11 (103542169): G protein subunit gamma 11 [K04546]
  GNG13 (103565302): G protein subunit gamma 13 [K04547]
  GNGT1 (103568001): G protein subunit gamma transducin 1 [K04548]
  GNGT2 (103551067): G protein subunit gamma transducin 2 [K04549]
  GNAI1 (103552141): guanine nucleotide-binding protein G(i) subunit alpha-1-like [K04630]
  GNAI3 (103553052): G protein subunit alpha i3 [K04630]
  GNAI2 (103557343): G protein subunit alpha i2 [K04630]
  103547036: neuroendocrine secretory protein 55 [K04632]
  103565402: guanine nucleotide-binding protein G(s) subunit alpha [K04632]
  GNAQ (103553450): G protein subunit alpha q [K04634]
  103554751: 5-hydroxytryptamine receptor 3C [K04819]
  CACNA1B (103554173): calcium voltage-gated channel subunit alpha1 [K04849]
  CACNA1C (103563810): voltage-dependent L-type calcium channel subunit alpha-1C isoform X1 [K04850]
  CACNA1D (103560754): voltage-dependent L-type calcium channel subunit alpha-1D [K04851]
  CACNA1F (103543955): calcium voltage-gated channel subunit alpha1 F [K04853]
  CACNA1S (103565109): calcium voltage-gated channel subunit alpha1 S [K04857]
  KCND2 (103552019): potassium voltage-gated channel Shal-related subfamily D member 2 [K04892]
  KCNN2 (103546976): potassium calcium-activated channel subfamily N member 2 [K04943]
  ITPR1 (103550297): inositol 1,4,5-trisphosphate receptor type 1 [K04958]
  ITPR2 (103546630): inositol 1,4,5-trisphosphate receptor type 2 [K04959]
  103548182: inositol 1 [K04959]
  ITPR3 (103564724): inositol 1,4,5-trisphosphate receptor type 3 [K04960]
  TRPC1 (103541010): transient receptor potential cation channel subfamily C member 1 [K04964]
  KCNJ3 (103555321): potassium voltage-gated channel subfamily J member 3 [K04997]
  KCNJ5 (103551404): potassium voltage-gated channel subfamily J member 5 [K04999]
  KCNJ6 (103564035): potassium voltage-gated channel subfamily J member 6 [K05000]
  KCNJ9 (103551152): potassium voltage-gated channel subfamily J member 9 [K05002]
  SLC6A4 (103555364): solute carrier family 6 member 4 [K05037]
  GABRB2 (103549066): gamma-aminobutyric acid type [K05181]
  GABRB1 (103551832): gamma-aminobutyric acid type [K05181]
  GABRB3 (103563988): gamma-aminobutyric acid type [K05181]
  PLCB3 (103542193): phospholipase [K05858; EC 3.1.4.11]
  PLCB4 (103559733): phospholipase [K05858; EC 3.1.4.11]
  PLCB2 (103561633): phospholipase [K05858; EC 3.1.4.11]
  PLCB1 (103562440): phospholipase [K05858; EC 3.1.4.11]
  103555431: cytochrome P450 2C21-like [K07413; EC 1.14.14.1]
  103555432: cytochrome P450 2C21-like [K07413; EC 1.14.14.1]
  103559687: cytochrome P450 2C42-like [K07413; EC 1.14.14.1]
  103559691: cytochrome P450 2C19-like [K07413; EC 1.14.14.1]
  103563727: cytochrome P450 2C18 [K07413; EC 1.14.14.1]
  103564575: cytochrome P450 2C42-like [K07413; EC 1.14.14.1]
  103542204: cytochrome P450 2D14-like [K07414; EC 1.14.14.1]
  103543525: cytochrome P450 2D14-like [K07414; EC 1.14.14.1]
  103544255: cytochrome P450 2D14-like [K07414; EC 1.14.14.1]
  CYP2J2 (103564165): cytochrome P450 2J2-like [K07418; EC 1.14.14.1, 1.14.14.73, 1.14.14.74, 1.14.14.75]
  103565687: cytochrome P450 family 4 subfamily X [K07428; EC 1.14.14.1]
  GNB3 (103547020): G protein subunit beta 3 [K07825]
  GNG2 (103543306): guanine nucleotide-binding protein G(I)/G(S)/G(O) subunit gamma-2 [K07826]
  KRAS (103546629): KRAS proto-oncogene, GTPase [K07827]
  139085032: GTPase KRas [K07827]
  NRAS (103552675): neuroblastoma RAS viral oncogene homolog [K07828]
  RAPGEF3 (103546793): Rap guanine nucleotide exchange factor 3 [K08014]
  ALOX12B (103564280): arachidonate 12-lipoxygenase, 12R type [K08021; EC 1.13.11.-]
  ALOX15B (103564283): arachidonate 15-lipoxygenase, type [K08022; EC 1.13.11.33, 1.13.11.-]
  ADCY5 (103563830): adenylate cyclase 5 [K08045; EC 4.6.1.1]
  SLC18A2 (103554413): solute carrier family 18 member A2 [K08155]
  SLC18A1 (103561143): solute carrier family 18 member A1 [K08155]
  ARAF (103545299): serine/threonine-protein kinase A-Raf [K08845; EC 2.7.11.1]
  PTGS2 (103547078): prostaglandin-endoperoxide synthase 2 [K11987; EC 1.14.99.1]
  PLA2G4D (103549946): phospholipase A2 group IVD [K16342; EC 3.1.1.4]
  PLA2G4E (103549947): phospholipase A2 group IVE [K16342; EC 3.1.1.4]
  PLA2G4B (103549950): phospholipase A2 group IVB [K16342; EC 3.1.1.4]
  PLA2G4F (103549953): phospholipase A2 group IVF [K16342; EC 3.1.1.4]
  PLA2G4A (103560072): phospholipase A2 group IVA [K16342; EC 3.1.1.4]
  PRKCB (103558165): protein kinase [K19662; EC 2.7.11.13]
  PRKCG (103556196): protein kinase [K19663; EC 2.7.11.13]
  DUSP1 (103542920): dual specificity phosphatase 1 [K21278; EC 3.1.3.16, 3.1.3.48]
